Organism: Rattus norvegicus (translated from human by orthology)
Evidence: text mining, prediction, high-throughput screens or automatic expansion of pathway diagrams; not curated as such by hand

Text-mined or predicted regulation:
1. A0A8I6GCP2 acts on [this gene product] [NetworKIN; PMID 17570479]
2. Transcription factors without a cited paper, each regulates transcription of [this gene product]: A0A8I5ZMQ8 [ENCODE-proximal, PAZAR, DoRothEA confidence D]; E2f4 [ARACNe-GTEx, PAZAR, DoRothEA confidence D]; Esr1, Ets1, Fos, Foxa1, Foxp1, Tfap2c [PAZAR, DoRothEA confidence D]; Jund, Rad21 [ENCODE-proximal]
3. Phosphorylation at Ser11 by A0A8I6GCP2 [KEA; PMID 17570479]

Target: Cltb
Identifier: P08082
Protein name: Clathrin light chain B